# RNA processing > organelle machinery > ribonuclease activities > endoribonuclease (RNC3/4)

Organism: Avicennia marina
Source: MapMan bin assignment (PLAZA 5.0)

Genes assigned to this bin (1):
- MSTRG.22589

Identifier: 16.11.1.8
Parent bin: RNA processing > organelle machinery > ribonuclease activities
